UMP biosynthesis via de novo pathway in Streptococcus criceti HS-6

Class: Pyrimidine metabolism. Proteins placed by automatic annotation (unreviewed entries).

Sub-pathway: (S)-dihydroorotate from bicarbonate
Step 1 of 3: carbamoyl-phosphate synthase (glutamine-hydrolyzing) (EC 6.3.5.5); glutaminase (EC 3.5.1.2). Genes: carA (STRCR_1689, G5JPV6)
  hydrogencarbonate + L-glutamine + 2 ATP + H2O = carbamoyl phosphate + L-glutamate + 2 ADP + phosphate + 2 H(+) [RHEA:18633]
  L-glutamine + H2O = L-glutamate + NH4(+) [RHEA:15889]
Step 1 of 3: carbamoyl-phosphate synthase (glutamine-hydrolyzing) (EC 6.3.5.5); carbamoyl-phosphate synthase (ammonia) (EC 6.3.4.16). Genes: carB (STRCR_1688, G5JPV5)
  hydrogencarbonate + L-glutamine + 2 ATP + H2O = carbamoyl phosphate + L-glutamate + 2 ADP + phosphate + 2 H(+) [RHEA:18633]
  hydrogencarbonate + NH4(+) + 2 ATP = carbamoyl phosphate + 2 ADP + phosphate + 2 H(+) [RHEA:18029]
Step 2 of 3: aspartate carbamoyltransferase (EC 2.1.3.2). Genes: pyrB (STRCR_1690, G5JPV8)
  carbamoyl phosphate + L-aspartate = N-carbamoyl-L-aspartate + phosphate + H(+) [RHEA:20013]
Step 3 of 3: dihydroorotase (EC 3.5.2.3). Genes: pyrC (STRCR_1895, G5JR12)
  (S)-dihydroorotate + H2O = N-carbamoyl-L-aspartate + H(+) [RHEA:24296]

Sub-pathway: orotate from (S)-dihydroorotate (NAD(+) route)
Step 1 of 1: dihydroorotate dehydrogenase (NAD(+)) (EC 1.3.1.14). Genes: pyrD (STRCR_1905, G5JR21)
  (S)-dihydroorotate + NAD(+) = orotate + NADH + H(+) [RHEA:13513]
  (S)-dihydroorotate + A = orotate + AH2 [RHEA:18073]

Sub-pathway: UMP from orotate
Step 1 of 2: orotate phosphoribosyltransferase (EC 2.4.2.10). Genes: pyrE (STRCR_1899, G5JR16)
  orotidine 5'-phosphate + diphosphate = orotate + 5-phospho-alpha-D-ribose 1-diphosphate [RHEA:10380]
Step 2 of 2: orotidine-5'-phosphate decarboxylase (EC 4.1.1.23). Genes: pyrF (STRCR_1900, G5JR17)
  orotidine 5'-phosphate + H(+) = UMP + CO2 [RHEA:11596]

Not placed at a step:
Member: dihydroorotate oxidase (fumarate) (EC 1.3.98.1). Genes: pyrD (STRCR_1087, G5JTJ0)
  (S)-dihydroorotate + fumarate = orotate + succinate [RHEA:30059]
  (S)-dihydroorotate + A = orotate + AH2 [RHEA:18073]
Other members. Genes: pyrK (STRCR_1906, G5JR22)
